Organism: Dethiobacter alkaliphilus AHT 1. Proteins placed by automatic annotation (unreviewed entries).

Member: pyridoxal 5'-phosphate synthase (glutamine hydrolyzing) (EC 4.3.3.6). Genes: pdxS (DealDRAFT_2161, C0GI52)
  aldehydo-D-ribose 5-phosphate + D-glyceraldehyde 3-phosphate + L-glutamine = pyridoxal 5'-phosphate + L-glutamate + phosphate + 3 H2O + H(+) [RHEA:31507]
Member: pyridoxal 5'-phosphate synthase (glutamine hydrolyzing) (EC 4.3.3.6); glutaminase (EC 3.5.1.2). Genes: pdxT (DealDRAFT_2160, C0GI51)
  aldehydo-D-ribose 5-phosphate + D-glyceraldehyde 3-phosphate + L-glutamine = pyridoxal 5'-phosphate + L-glutamate + phosphate + 3 H2O + H(+) [RHEA:31507]
  L-glutamine + H2O = L-glutamate + NH4(+) [RHEA:15889]

Pathway: pyridoxal 5'-phosphate biosynthesis (cofactor biosynthesis) in Dethiobacter alkaliphilus AHT 1.
